# Phosphotransferase system (PTS) - Janibacter melonis
KEGG pathway jme02060
Organism: Janibacter melonis (Prokaryotes > Bacteria > Actinomycetota > Janibacter)
Projected from a reference pathway through KEGG orthologs, so not all of it need apply to this organism.
Class: Environmental Information Processing > Membrane transport

Interactions and regulation (reference wiring, genes placed by orthology)
Key: -> activation, -| inhibition, => induced expression, =| repressed expression, --- binding, -+- dissociation, ..> indirect effect, -/- lost interaction, ... state change.
ptsP -> EEW87_16835 [ptsH] (phosphorylation)
EEW87_16835 [ptsH] -> EEW87_013445 [fruA] (phosphorylation)

Genes
ptsP (EEW87_013435): phosphoenolpyruvate--protein phosphotransferase [K08483; EC 2.7.3.9]
EEW87_16835: HPr family phosphocarrier protein [K02784]
EEW87_013445: PTS lactose transporter subunit IIC [K02770; EC 2.7.1.202]
